# RNA degradation - Anaerococcus obesiensis
KEGG pathway aob03018
Organism: Anaerococcus obesiensis (Prokaryotes > Bacteria > other Bacillota > Anaerococcus)
The steps and any description are KEGG's general ones. This genome's genes are matched to them by orthology.
Class: Genetic Information Processing > Folding, sorting and degradation

[Genes]
eno (I6H46_08475): phosphopyruvate hydratase [K01689; EC 4.2.1.11]
I6H46_05750: polyribonucleotide nucleotidyltransferase [K00962; EC 2.7.7.8]
rnr (I6H46_08465): ribonuclease R [K12573; EC 3.1.13.1]
recQ (I6H46_05360): DNA helicase RecQ [K03654; EC 5.6.2.4]
rho (I6H46_09255): transcription termination factor Rho [K03628]
rny (I6H46_08195): ribonuclease Y [K18682; EC 3.1.-.-]
I6H46_08115: ribonuclease J [K12574; EC 3.1.-.-]
pfkA (I6H46_07005): 6-phosphofructokinase [K00850; EC 2.7.1.11]
dnaK (I6H46_09310): molecular chaperone DnaK [K04043]
groL (I6H46_04090): chaperonin GroEL [K04077; EC 5.6.1.7]
